Glycine cleavage in Leptospirillum ferriphilum ML-04

Genome GCF_000299235.1 (Other_Bacteria); 5 of 5 orthologous groups present.

- GcvP1, Glycine cleavage system protein P (pyridoxal-binding), N-terminal domain (COG0403; EC 1.4.4.2): LFML04_RS01040 (WP_038504331.1, 453 aa)
- GcvP2, Glycine cleavage system protein P (pyridoxal-binding), C-terminal domain (COG1003; EC 1.4.4.2): LFML04_RS01045 (WP_014959983.1, 496 aa)
- GcvT, Glycine cleavage system protein T (aminomethyltransferase) (COG0404; EC 2.1.2.10): LFML04_RS01030 (WP_014959980.1, 374 aa)
- GcvH, Glycine cleavage system protein H (lipoate-binding) (COG0509): LFML04_RS01035 (WP_014959981.1, 134 aa)
- Lpd, Dihydrolipoyl dehydrogenase (COG1249; EC 1.8.1.4): LFML04_RS00770 (WP_014959933.1, 462 aa), LFML04_RS03835 (WP_041772497.1, 551 aa), LFML04_RS06415 (WP_014961059.1, 460 aa), LFML04_RS09250 (WP_014961604.1, 461 aa)
